Glycosylphosphatidylinositol-anchor biosynthesis in Pythium oligandrum

Class: Glycolipid biosynthesis. Proteins placed by automatic annotation (unreviewed entries).

Other members. Genes: Poli38472_013821 (A0A8K1C247), Poli38472_008573 (A0A8K1C3V1), Poli38472_003072 (A0A8K1C6X3), Poli38472_007165 (A0A8K1C9L0), Poli38472_009665 (A0A8K1CHD7), Poli38472_005690 (A0A8K1CJ07), Poli38472_011656 (A0A8K1CJI7), Poli38472_001028 (A0A8K1CS60), Poli38472_007904 (A0A8K1CT17), Poli38472_001675 (A0A8K1CU02), Poli38472_007049 (A0A8K1FFE3), Poli38472_005483 (A0A8K1FGK4), Poli38472_005604 (A0A8K1FHQ1), Poli38472_005406 (A0A8K1FLK8)
